1307443.5 (emmamglass/Bacterial_Pathogens_GENRE_Database): Glutathione metabolism
Organism: Fusobacterium hwasookii ChDC F206
4 reactions and 4 genes.
The model file names no subsystems; reactions are grouped by the subsystem or pathway that their identifiers have in BiGG, VMH, KEGG or MetaCyc, so a group may be only a fragment of its pathway.
Gene identifiers with a prefix, such as llm:llmg_2331, appear to be sequence matches in KEGG and can belong to other species.

reaction | equation | compartment | EC | gene rule | PMID
rxn32133_c: Glutathione Reductase (Nadph) | Oxidized glutathione + NADPH + H+ <=> NADP + 2 GSH | cytosol | 1.6.4.2, 1.8.1.7 | llm:llmg_2331 | -
rxn00350_c: Glutathione Gamma-Glutamylaminopeptidase | H2O + GSH <=> Cys-Gly + L-Glutamate | cytosol | 2.3.2.2, 3.4.19.13 | - | -
rxn32991_c: L-cysteinylglycine dipeptidase | Cys-Gly + H2O <=> Glycine + L-Cysteine | cytosol | 3.4.11.1, 3.4.11.2, 3.4.11.23 | fhw:RN87_09705 or fhw:RN87_00545 or fhw:RN87_03070 | -
rxn31689_c: Cytosol Aminopeptidase | R-S-Cysteinylglycine + H2O <=> R-S-Alanine + Glycine | cytosol | 3.4.11.1, 3.4.11.2, 3.4.11.23 | fhw:RN87_09705 or fhw:RN87_00545 or fhw:RN87_03070 | -

Genes: llm:llmg_2331, fhw:RN87_09705, fhw:RN87_00545, fhw:RN87_03070